Tricarboxylic acid cycle in Paraburkholderia antibiotica

Class: Carbohydrate metabolism. Proteins placed by automatic annotation (unreviewed entries).

Sub-pathway: isocitrate from oxaloacetate
Step 1 of 2: citrate synthase (unknown stereospecificity) (EC 2.3.3.16); citrate (Si)-synthase (EC 2.3.3.1). Genes: gltA (HHL14_11960, A0A7X9X521), gltA (HHL14_18720, A0A7X9ZY72)
  oxaloacetate + acetyl-CoA + H2O = citrate + CoA + H(+) [RHEA:16845]
Step 1 of 2: citrate synthase (unknown stereospecificity) (EC 2.3.3.16); citrate (Si)-synthase (EC 2.3.3.1); 2-methylcitrate synthase (EC 2.3.3.5). Genes: prpC (HHL14_05715, A0A7X9ZVN6), prpC (HHL14_11915, A0A7X9ZX06)
  oxaloacetate + acetyl-CoA + H2O = citrate + CoA + H(+) [RHEA:16845]
  propanoyl-CoA + oxaloacetate + H2O = (2S,3S)-2-methylcitrate + CoA + H(+) [RHEA:23780]
Step 2 of 2: aconitate hydratase (EC 4.2.1.3); 2-methylisocitrate dehydratase (EC 4.2.1.99). Genes: acnA (HHL14_11900, A0A7X9X5G7), acnB (HHL14_17615, A0A7X9ZZH6)
  citrate = D-threo-isocitrate [RHEA:10336]
  (2S,3R)-3-hydroxybutane-1,2,3-tricarboxylate = 2-methyl-cis-aconitate + H2O [RHEA:17941]

Sub-pathway: succinate from succinyl-CoA (ligase route)
Step 1 of 1: succinate--CoA ligase (ADP-forming) (EC 6.2.1.5); succinate--CoA ligase (GDP-forming) (EC 6.2.1.4). Genes: sucD (HHL14_22335, A0A7X9X8V0), sucC (HHL14_22340, A0A7X9ZZ60)
  succinate + ATP + CoA = succinyl-CoA + ADP + phosphate [RHEA:17661]
  GTP + succinate + CoA = succinyl-CoA + GDP + phosphate [RHEA:22120]

Sub-pathway: fumarate from succinate (eukaryal route)
Step 1 of 1: succinate dehydrogenase (EC 1.3.5.1). Genes: HHL14_11945 (A0A7X9X4Z0)
  a quinone + succinate = fumarate + a quinol [RHEA:40523]

Sub-pathway: (S)-malate from fumarate
Step 1 of 1: fumarate hydratase (EC 4.2.1.2). Genes: fumC (HHL14_01485, A0A7X9ZUV9)
  (S)-malate = fumarate + H2O [RHEA:12460]

Not placed at a step:
Other members. Genes: HHL14_00160 (A0A7X9X0M1), sdhD (HHL14_11940, A0A7X9X5Y3), HHL14_29820 (A0A7Y0A215)
